Vitamin B12 metabolism in Mobiluncus holmesii ATCC 35242
Subsystem of AGORA2 Mobiluncus holmesii ATCC 35242, a genome-scale metabolic model of Mobiluncus holmesii ATCC 35242, version 2.01. It holds 6 reactions.
Reactions are grouped by the subsystem they have in other AGORA2 strains.

reaction | equation | compartment | EC | gene rule | PMID
Cobinamide adenyltransferase | ATP + Cobinamide + H+ <=> Adenosyl cobinamide + triphosphate(5-) | cytoplasm | 2.5.1.17 | - | -
Adenosyl cobinamide kinase | Adenosyl cobinamide + ATP => Adenosyl cobinamide phosphate + ADP + H+ | cytoplasm | 2.7.1.156 | - | -
Adenosyl cobinamide phosphate guanyltransferase | Adenosyl cobinamide phosphate + GTP + H+ => Adenosine-GDP-cobinamide + Diphosphate | cytoplasm | 2.7.1.156 | - | -
Adenosylcobalamin 5-phosphate synthase | Adenosine-GDP-cobinamide + N1-(alpha-D-ribosyl)-5,6-dimethylbenzimidazole => Adenosylcobalamin + GMP + H+ | cytoplasm | 3.1.3.73 | - | -
Oxygen Independent coproporphyrinogen-III oxidase | 2 S-Adenosyl-L-methionine + Coproporphyrinogen III => 2 CO2 + 2 5-Deoxyadenosine + 2 L-methionine + Protoporphyrinogen IX | cytoplasm | 1.3.99.22 | - | -
alpha-ribazole 5-phosphate phosphatase | N1-(5-Phospho-alpha-D-ribosyl)-5,6-dimethylbenzimidazole + H2O => phosphate + N1-(alpha-D-ribosyl)-5,6-dimethylbenzimidazole | cytoplasm | 3.1.3.- | - | -